Organism: Anaerococcus obesiensis. Proteins placed by automatic annotation (unreviewed entries).

Sub-pathway: XMP from IMP
Step 1 of 1: IMP dehydrogenase (EC 1.1.1.205). Genes: guaB (I6H46_05085, A0A7T7USC7)
  IMP + NAD(+) + H2O = XMP + NADH + H(+) [RHEA:11708]

Pathway: XMP biosynthesis via de novo pathway (purine metabolism) in Anaerococcus obesiensis.
